Organism: Bifidobacterium eulemuris. Proteins placed by automatic annotation (unreviewed entries).

Sub-pathway: UMP from uracil
Step 1 of 1: uracil phosphoribosyltransferase (EC 2.4.2.9). Genes: upp (BE0216_06310, A0A7L9SSS4)
  UMP + diphosphate = 5-phospho-alpha-D-ribose 1-diphosphate + uracil [RHEA:13017]

Pathway: UMP biosynthesis via salvage pathway (pyrimidine metabolism) in Bifidobacterium eulemuris.
